A KEGG organism pathway
Organism: Clostridioides difficile 630 (Prokaryotes > Bacteria > Clostridia > Clostridioides)
Projected from a reference pathway through KEGG orthologs, so not all of it need apply to this organism.

Reaction sequence 1
Step 1: L-Aspartate => 4-Phospho-L-aspartate. ATP + L-Aspartate <=> ADP + 4-Phospho-L-aspartate (R00480, EC 2.7.2.4). Catalysed by aspartate kinase: dapG (CDIF630_01478), lysC (CDIF630_02276).
Step 2: 4-Phospho-L-aspartate => L-Aspartate 4-semialdehyde. L-Aspartate 4-semialdehyde + Orthophosphate + NADP+ <=> 4-Phospho-L-aspartate + NADPH + H+ (R02291, EC 1.2.1.11). Catalysed by aspartate-semialdehyde dehydrogenase: asd (CDIF630_03520).
Step 3: L-Aspartate 4-semialdehyde <=> L-Homoserine. L-Homoserine + NAD+ <=> L-Aspartate 4-semialdehyde + NADH + H+ (R01773, EC 1.1.1.3). Catalysed by homoserine dehydrogenase: hom1 (CDIF630_01314), hom2 (CDIF630_01751). Alternatively: L-Homoserine + NADP+ <=> L-Aspartate 4-semialdehyde + NADPH + H+ (R01775, EC 1.1.1.3). Catalysed by homoserine dehydrogenase: hom1, hom2.
Step 4: L-Homoserine => O-Phospho-L-homoserine. ATP + L-Homoserine <=> ADP + O-Phospho-L-homoserine (R01771, EC 2.7.1.39). Catalysed by homoserine kinase: thrB (CDIF630_02348).
Step 5: O-Phospho-L-homoserine => L-Threonine. O-Phospho-L-homoserine + H2O <=> L-Threonine + Orthophosphate (R01466, EC 4.2.3.1). Catalysed by threonine synthase: thrC (CDIF630_02347).

Reaction sequence 2 (genes listed for only part of it)
Step 1: 3-Phospho-D-glycerate <=> 3-Phosphonooxypyruvate. 3-Phospho-D-glycerate + NAD+ <=> 3-Phosphonooxypyruvate + NADH + H+ (R01513, EC 1.1.1.95). Catalysed by D-3-phosphoglycerate dehydrogenase / 2-oxoglutarate reductase: hpr (CDIF630_01131).
Step 2: 3-Phosphonooxypyruvate <=> O-Phospho-L-serine. Reaction R04173. No gene is listed for this step.
Step 3: O-Phospho-L-serine => L-Serine. O-Phospho-L-serine + H2O <=> L-Serine + Orthophosphate (R00582, EC 3.1.3.3). Catalysed by phosphoserine phosphatase: CDIF630_00363; phosphoserine phosphatase: CDIF630_02014.

Reaction sequence 3 (genes listed for only part of it)
Step 1: Glycine + Lipoylprotein <=> [Protein]-S8-aminomethyldihydrolipoyllysine + CO2 (R03425, EC 1.4.4.2). Catalysed by glycine cleavage system P protein (glycine dehydrogenase) subunit 1: gcvTPA (CDIF630_01838); glycine cleavage system P protein (glycine dehydrogenase) subunit 2: gcvPB (CDIF630_01839).
Step 2: [Protein]-S8-aminomethyldihydrolipoyllysine + Tetrahydrofolate => Dihydrolipoylprotein + 5,10-Methylenetetrahydrofolate + Ammonia. Reaction R04125. No gene is listed for this step.
Step 3: Dihydrolipoylprotein => Lipoylprotein. Dihydrolipoylprotein + NAD+ <=> Lipoylprotein + NADH + H+ (R03815, EC 1.8.1.4). Catalysed by dihydrolipoyl dehydrogenase: acoL (CDIF630_00101), lpdA (CDIF630_00839).
Step 4: From the substrate of step 2: Glycine + Tetrahydrofolate => Ammonia + 5,10-Methylenetetrahydrofolate. Glycine + Tetrahydrofolate + NAD+ <=> 5,10-Methylenetetrahydrofolate + Ammonia + CO2 + NADH + H+ (R01221, EC 1.4.1.27). Catalysed by glycine cleavage system P protein (glycine dehydrogenase) subunit 1: gcvTPA; glycine cleavage system P protein (glycine dehydrogenase) subunit 2: gcvPB; dihydrolipoyl dehydrogenase: acoL, lpdA; glycine cleavage system H protein: gcvH (CDIF630_00845).

Further reactions
* Glycine <=> L-Serine. 5,10-Methylenetetrahydrofolate + Glycine + H2O <=> Tetrahydrofolate + L-Serine (R00945, EC 2.1.2.1). Catalysed by glycine hydroxymethyltransferase: glyA1 (CDIF630_02988), glyA2 (CDIF630_03101).
* L-Serine => Pyruvate. L-Serine <=> Pyruvate + Ammonia (R00220, EC 4.3.1.17, 4.3.1.19). Catalysed by L-serine dehydratase: sdaB (CDIF630_03517); threonine dehydratase: tdcB (CDIF630_02763).
* L-Threonine <=> Glycine. L-Threonine <=> Glycine + Acetaldehyde (R00751, EC 4.1.2.48). Catalysed by threonine aldolase: ltaE (CDIF630_02845).
* Glycine <=> L-Allothreonine. L-Allothreonine <=> Glycine + Acetaldehyde (R06171, EC 4.1.2.48). Catalysed by threonine aldolase: ltaE.
* L-Threonine => 2-Oxobutanoate. L-Threonine <=> 2-Oxobutanoate + Ammonia (R00996, EC 4.3.1.19). Catalysed by threonine dehydratase: tdcB.
* L-Serine <=> D-Serine (R00589, EC 5.1.1.10). Catalysed by amino-acid racemase: racX (CDIF630_02249), CDIF630_02489.
* D-Glycerate => 2-Phospho-D-glycerate. D-Glycerate + ATP <=> 2-Phospho-D-glycerate + ADP (R08572, EC 2.7.1.165). Catalysed by glycerate 2-kinase: garK (CDIF630_03367).
* 2-Phospho-D-glycerate <=> 3-Phospho-D-glycerate (R01518, EC 5.4.2.12). Catalysed by 2,3-bisphosphoglycerate-independent phosphoglycerate mutase: gpmI (CDIF630_03463).

This pathway is Glycine, serine and threonine metabolism - Clostridioides difficile 630.
KEGG pathway pdc00260
Class: Metabolism > Amino acid metabolism

Modules complete in this genome
* Threonine biosynthesis, aspartate => homoserine => threonine (M00018)
